Isopentenyl diphosphate biosynthesis via DXP pathway in Aurantiacibacter atlanticus

Class: Isoprenoid biosynthesis. Proteins placed by automatic annotation (unreviewed entries).

Sub-pathway: isopentenyl diphosphate from 1-deoxy-D-xylulose 5-phosphate
Step 1 of 6: 1-deoxy-D-xylulose-5-phosphate reductoisomerase (EC 1.1.1.267). Genes: dxr (CP97_08640, A0A0H4VCG4)
  2-C-methyl-D-erythritol 4-phosphate + NADP(+) = 1-deoxy-D-xylulose 5-phosphate + NADPH + H(+) [RHEA:13717]
Step 3 of 6: 4-(cytidine 5'-diphospho)-2-C-methyl-D-erythritol kinase (EC 2.7.1.148). Genes: ispE (CP97_09295, A0A0H4VH19)
  4-CDP-2-C-methyl-D-erythritol + ATP = 4-CDP-2-C-methyl-D-erythritol 2-phosphate + ADP + H(+) [RHEA:18437]
Step 4 of 6: 2-C-methyl-D-erythritol 2,4-cyclodiphosphate synthase (EC 4.6.1.12); 2-C-methyl-D-erythritol 4-phosphate cytidylyltransferase (EC 2.7.7.60). Genes: ispDF (CP97_10185, A0A0H4VD92)
  4-CDP-2-C-methyl-D-erythritol 2-phosphate = 2-C-methyl-D-erythritol 2,4-cyclic diphosphate + CMP [RHEA:23864]
  2-C-methyl-D-erythritol 4-phosphate + CTP + H(+) = 4-CDP-2-C-methyl-D-erythritol + diphosphate [RHEA:13429]
Step 5 of 6: (E)-4-hydroxy-3-methylbut-2-enyl-diphosphate synthase (flavodoxin) (EC 1.17.7.3). Genes: ispG (CP97_04310, A0A0H4VJJ4)
  (2E)-4-hydroxy-3-methylbut-2-enyl diphosphate + oxidized [flavodoxin] + H2O + 2 H(+) = 2-C-methyl-D-erythritol 2,4-cyclic diphosphate + reduced [flavodoxin] [RHEA:43604]
Step 6 of 6: 4-hydroxy-3-methylbut-2-enyl diphosphate reductase (EC 1.17.7.4). Genes: ispH (CP97_12325, A0A0H4VD61)
  isopentenyl diphosphate + 2 oxidized [2Fe-2S]-[ferredoxin] + H2O = (2E)-4-hydroxy-3-methylbut-2-enyl diphosphate + 2 reduced [2Fe-2S]-[ferredoxin] + 2 H(+) [RHEA:24488]
  dimethylallyl diphosphate + 2 oxidized [2Fe-2S]-[ferredoxin] + H2O = (2E)-4-hydroxy-3-methylbut-2-enyl diphosphate + 2 reduced [2Fe-2S]-[ferredoxin] + 2 H(+) [RHEA:24825]
